# Chlorocyclohexane and chlorobenzene degradation - Thermomonospora curvata
KEGG pathway tcu00361
Organism: Thermomonospora curvata (Prokaryotes > Bacteria > Actinomycetota > Thermomonospora)
The steps and any description are KEGG's general ones. This genome's genes are matched to them by orthology.
Class: Metabolism > Xenobiotics biodegradation and metabolism

## Reactions
  Benzene => Phenol. Benzene + Oxygen + NADH + H+ <=> Phenol + NAD+ + H2O (R10042, EC 1.14.13.244). Catalysed by phenol/toluene 2-monooxygenase (NADH) P3/A3: Tcur_0526; phenol/toluene 2-monooxygenase (NADH) P1/A1: Tcur_0524; phenol/toluene 2-monooxygenase (NADH) P2/A2: Tcur_0525; phenol/toluene 2-monooxygenase (NADH) P4/A4: Tcur_0527; phenol/toluene 2-monooxygenase (NADH) P5/A5: Tcur_0530.
  Phenol => Catechol. Phenol + Oxygen + NADH + H+ <=> Catechol + NAD+ + H2O (R10043, EC 1.14.13.244). Catalysed by phenol/toluene 2-monooxygenase (NADH) P3/A3: Tcur_0526; phenol/toluene 2-monooxygenase (NADH) P1/A1: Tcur_0524; phenol/toluene 2-monooxygenase (NADH) P2/A2: Tcur_0525; phenol/toluene 2-monooxygenase (NADH) P4/A4: Tcur_0527; phenol/toluene 2-monooxygenase (NADH) P5/A5: Tcur_0530.
  2,5-Dichloro-carboxymethylenebut-2-en-4-olide => 2,5-Dichloro-4-oxohex-2-enedioate. 2,5-Dichloro-carboxymethylenebut-2-en-4-olide + H2O <=> 2,5-Dichloro-4-oxohex-2-enedioate (R06835, EC 3.1.1.45). Catalysed by carboxymethylenebutenolidase: Tcur_0468, Tcur_0949.
  cis-2-Chloro-4-carboxymethylenebut-2-en-1,4-olide => 2-Chloromaleylacetate. cis-2-Chloro-4-carboxymethylenebut-2-en-1,4-olide + H2O <=> 2-Chloromaleylacetate (R05511, EC 3.1.1.45). Catalysed by carboxymethylenebutenolidase: Tcur_0468, Tcur_0949.
  trans-4-Carboxymethylenebut-2-en-4-olide => 2-Maleylacetate. trans-4-Carboxymethylenebut-2-en-4-olide + H2O <=> 2-Maleylacetate (R06838, EC 3.1.1.45). Catalysed by carboxymethylenebutenolidase: Tcur_0468, Tcur_0949.
  cis-4-Carboxymethylenebut-2-en-4-olide => 2-Maleylacetate. cis-4-Carboxymethylenebut-2-en-4-olide + H2O <=> 2-Maleylacetate (R03893, EC 3.1.1.45). Catalysed by carboxymethylenebutenolidase: Tcur_0468, Tcur_0949.
  Protoanemonin => cis-Acetylacrylate. Protoanemonin + H2O <=> cis-Acetylacrylate (R05510, EC 3.1.1.45). Catalysed by carboxymethylenebutenolidase: Tcur_0468, Tcur_0949.
  4-Chlorocatechol => 5-Chloro-2-hydroxymuconic semialdehyde. 4-Chlorocatechol + Oxygen <=> 5-Chloro-2-hydroxymuconic semialdehyde (R05406, EC 1.13.11.2). Catalysed by catechol 2,3-dioxygenase: Tcur_0529.
  2,3,5-Trichlorodienelactone => 2,3,5-Trichloromaleylacetate. 2,3,5-Trichlorodienelactone + H2O <=> 2,3,5-Trichloromaleylacetate (R09136, EC 3.1.1.45). Catalysed by carboxymethylenebutenolidase: Tcur_0468, Tcur_0949.

## Compounds on the reference map, across all species
CO2; Succinate; Catechol; Phenol; Glycolate; Hydroquinone; 2-Hydroxymuconate semialdehyde; Benzene; 4-Chlorophenol; 2-Maleylacetate; 4-Chlorocatechol; Pentachlorophenol; 2,4-Dichlorophenol; Benzene-1,2,4-triol; 3,5-Dichlorocatechol; Tetrachlorohydroquinone; 2-Chloro-cis,cis-muconate; 3-Chloro-cis,cis-muconate; 2,4-Dichlorophenoxyacetate; 2,4-Dichloro-cis,cis-muconate; cis-1,2-Dihydrobenzene-1,2-diol; cis-4-Carboxymethylenebut-2-en-4-olide; 2-Chloro-2,5-dihydro-5-oxofuran-2-acetate; cis-2-Chloro-4-carboxymethylenebut-2-en-1,4-olide; trans-2-Chloro-4-carboxymethylenebut-2-en-1,4-olide; 3-Chlorocatechol; 6-Chlorobenzene-1,2,4-triol; 2-Chloromaleylacetate; 1,2,4-Trichlorobenzene; gamma-Pentachlorocyclohexene; 1,3,4,6-Tetrachloro-1,4-cyclohexadiene; 2,4,5-Trichloro-2,5-cyclohexadiene-1-ol; 2,5-Dichloro-2,5-cyclohexadiene-1,4-diol; 2,5-Dichlorohydroquinone; Chlorohydroquinone; 2,5-Dichlorophenol; cis,cis-4-Hydroxymuconic semialdehyde; Chloroacetic acid; beta-1,2,3,4,5,6-Hexachlorocyclohexane; delta-3,4,5,6-Tetrachlorocyclohexene; Chlorobenzene; Lindane; 4-Chlorophenoxyacetate; 5-Chloro-2-hydroxymuconic semialdehyde; Protoanemonin; cis-Acetylacrylate; 1,4-Dichlorobenzene; 3,6-Dichloro-cis-1,2-dihydroxycyclohexa-3,5-diene; 3,6-Dichlorocatechol; 2,5-Dichloro-cis,cis-muconate; 2,6-Dichlorophenol; 2,6-Dichlorohydroquinone; 2,4,6-Trichlorophenol; 2,3,6-Trichlorohydroquinone; 2,4,5-Trichlorophenoxyacetic acid; 2,4,5-Trichlorophenol; 5-Chloro-1,2,4-trihydroxybenzene; 2-Hydroxy-1,4-benzoquinone; 5,6-Dichloro-1,3-cyclohexadiene; 3,4,6-Trichlorocatechol; 3,4,6-Trichloro-cis-1,2-dihydroxycyclohexa-3,5-diene; 2,3,5-Trichloro-cis,cis-muconate; 2,5-Dichloro-carboxymethylenebut-2-en-4-olide; 2,5-Dichloro-4-oxohex-2-enedioate; 2-Chloro-3-oxoadipate; 3-Chloro-cis-1,2-dihydroxycyclohexa-3,5-diene; trans-4-Carboxymethylenebut-2-en-4-olide; 2,4-Dichloroaniline; 4-Chloroaniline; beta-2,3,4,5,6-Pentachlorocyclohexanol; beta-2,3,5,6-Tetrachloro-1,4-cyclohexanediol; 3-Chloro-2-hydroxymuconic semialdehyde; 1,2,3,4-Tetrachlorobenzene; cis-Chlorobenzene dihydrodiol; Tetrachlorocatechol; Tetrachloro-cis,cis-muconate; 2,3,5-Trichlorodienelactone; 2,3,5-Trichloromaleylacetate; 2,4-Dichloro-3-oxoadipate; Chloranil; 2,6-Dichloro-p-benzoquinone; 2,5-Dichloro-p-benzoquinone; 5-Chloro-2-hydroxy-p-benzoquinone

## Related pathways
  Citrate cycle (TCA cycle); Benzoate degradation; Glyoxylate and dicarboxylate metabolism
